Organism: Mycobacterium adipatum. Proteins placed by automatic annotation (unreviewed entries).

Sub-pathway: L-valine from pyruvate
Step 1 of 4: acetolactate synthase (EC 2.2.1.6). Genes: A7U43_20450 (A0A172UQG0), A7U43_20445 (A0A172URB8), A7U43_12100 (A0A172UVJ1)
  2 pyruvate + H(+) = (2S)-2-acetolactate + CO2 [RHEA:25249]
Step 2 of 4: ketol-acid reductoisomerase (NADP(+)) (EC 1.1.1.86); ketol-acid reductoisomerase [NAD(P)(+)] (EC 1.1.1.383). Genes: ilvC (A7U43_20440, A0A172UQQ5)
  (2R)-2,3-dihydroxy-3-methylbutanoate + NADP(+) = (2S)-2-acetolactate + NADPH + H(+) [RHEA:22068]
  (2R,3R)-2,3-dihydroxy-3-methylpentanoate + NADP(+) = (S)-2-ethyl-2-hydroxy-3-oxobutanoate + NADPH + H(+) [RHEA:13493]
Step 3 of 4: dihydroxy-acid dehydratase (EC 4.2.1.9). Genes: ilvD (A7U43_01370, A0A172UHH1), ilvD (A7U43_16900, A0A172UPS0)
  (2R,3R)-2,3-dihydroxy-3-methylpentanoate = (S)-3-methyl-2-oxopentanoate + H2O [RHEA:27694]
  (2R)-2,3-dihydroxy-3-methylbutanoate = 3-methyl-2-oxobutanoate + H2O [RHEA:24809]
Step 4 of 4: branched-chain-amino-acid transaminase (EC 2.6.1.42). Genes: A7U43_13530 (A0A172UMN8)
  L-valine + 2-oxoglutarate = 3-methyl-2-oxobutanoate + L-glutamate [RHEA:24813]
  L-isoleucine + 2-oxoglutarate = (S)-3-methyl-2-oxopentanoate + L-glutamate [RHEA:24801]
  L-leucine + 2-oxoglutarate = 4-methyl-2-oxopentanoate + L-glutamate [RHEA:18321]

Pathway: L-valine biosynthesis (amino-acid biosynthesis) in Mycobacterium adipatum.
